Organism: Candidatus Burkholderia verschuerenii. Proteins placed by automatic annotation (unreviewed entries).

Member: 3-deoxy-8-phosphooctulonate synthase (EC 2.5.1.55). Genes: kdsA (BVER_00805, A0A0L0MF32)
  D-arabinose 5-phosphate + phosphoenolpyruvate + H2O = 3-deoxy-alpha-D-manno-2-octulosonate-8-phosphate + phosphate [RHEA:14053]

Pathway: lipopolysaccharide biosynthesis (bacterial outer membrane biogenesis) in Candidatus Burkholderia verschuerenii.
